# Predicted complex CHI3L2-GSDMC-ITPKC-MAP1LC3B2 and others
Organism: Homo sapiens
Complex Portal accession: CPX-14541

Components:
MAP1LC3B2 (Microtubule-associated protein 1 light chain 3 beta 2, UniProt A6NCE7)
MX1 (Interferon-induced GTP-binding protein Mx1, UniProt P20591)
CHI3L2 (Chitinase-3-like protein 2, UniProt Q15782)
RMP24 (Ribonuclease MRP protein subunit p24, UniProt Q32NC0)
SAMD9 (Sterile alpha motif domain-containing protein 9, UniProt Q5K651)
STEAP4 (Metalloreductase STEAP4, UniProt Q687X5)
ITPKC (Inositol-trisphosphate 3-kinase C, UniProt Q96DU7)
GSDMC (Gasdermin-C, UniProt Q9BYG8)
SSUH2 (Protein SSUH2 homolog, UniProt Q9Y2M2)

hu.MAP: huMAP3_10504.1
Evidence: machine learning method evidence used in automatic assertion (ECO:0008004)